Pathway: Purine metabolism - Lentisphaera profundi
KEGG pathway lpro00230
Organism: Lentisphaera profundi (Prokaryotes > Bacteria > Lentisphaerota > Lentisphaera)
Derived from the reference map by orthology, which does not show that the pathway is active here.
Only part of this genome's gene assignments is listed here.
Class: Metabolism > Nucleotide metabolism

De novo purine biosynthesis, PRPP + glutamine => IMP (module M00048, complete in this genome)
Step 1: 5-Phospho-alpha-D-ribose 1-diphosphate + L-Glutamine => 5-Phosphoribosylamine. 5-Phosphoribosylamine + Diphosphate + L-Glutamate <=> L-Glutamine + 5-Phospho-alpha-D-ribose 1-diphosphate + H2O (R01072, EC 2.4.2.14). Catalysed by amidophosphoribosyltransferase: PQO03_04690.
Step 2: 5-Phosphoribosylamine => 5'-Phosphoribosylglycinamide. ATP + 5-Phosphoribosylamine + Glycine <=> ADP + Orthophosphate + 5'-Phosphoribosylglycinamide (R04144, EC 6.3.4.13). Catalysed by phosphoribosylamine---glycine ligase: purD (PQO03_02120).
Step 3: 5'-Phosphoribosylglycinamide => 5'-Phosphoribosyl-N-formylglycinamide. 10-Formyltetrahydrofolate + 5'-Phosphoribosylglycinamide <=> Tetrahydrofolate + 5'-Phosphoribosyl-N-formylglycinamide (R04325, EC 2.1.2.2). Catalysed by phosphoribosylglycinamide/phosphoribosylaminoimidazolecarboxamide formyltransferase: PQO03_02640.
Step 4: 5'-Phosphoribosyl-N-formylglycinamide => 2-(Formamido)-N1-(5'-phosphoribosyl)acetamidine. ATP + 5'-Phosphoribosyl-N-formylglycinamide + L-Glutamine + H2O <=> ADP + Orthophosphate + 2-(Formamido)-N1-(5'-phosphoribosyl)acetamidine + L-Glutamate (R04463, EC 6.3.5.3). Catalysed by phosphoribosylformylglycinamidine synthase subunit PurQ / glutaminase: PQO03_19560; phosphoribosylformylglycinamidine synthase subunit PurSL: PQO03_19565.
Step 5: 2-(Formamido)-N1-(5'-phosphoribosyl)acetamidine => Aminoimidazole ribotide. ATP + 2-(Formamido)-N1-(5'-phosphoribosyl)acetamidine <=> ADP + Orthophosphate + Aminoimidazole ribotide (R04208, EC 6.3.3.1). Catalysed by phosphoribosylformylglycinamidine cyclo-ligase: PQO03_03020.
Step 6: Aminoimidazole ribotide => 5-Carboxyamino-1-(5-phospho-D-ribosyl)imidazole. ATP + Aminoimidazole ribotide + HCO3- <=> ADP + Orthophosphate + 5-Carboxyamino-1-(5-phospho-D-ribosyl)imidazole (R07404, EC 6.3.4.18). Catalysed by 5-(carboxyamino)imidazole ribonucleotide synthase: purK (PQO03_09705).
Step 7: 5-Carboxyamino-1-(5-phospho-D-ribosyl)imidazole <=> 1-(5-Phospho-D-ribosyl)-5-amino-4-imidazolecarboxylate (R07405, EC 5.4.99.18). Catalysed by 5-(carboxyamino)imidazole ribonucleotide mutase: purE (PQO03_09700).
Step 8: 1-(5-Phospho-D-ribosyl)-5-amino-4-imidazolecarboxylate <=> 1-(5'-Phosphoribosyl)-5-amino-4-(N-succinocarboxamide)-imidazole. ATP + 1-(5-Phospho-D-ribosyl)-5-amino-4-imidazolecarboxylate + L-Aspartate <=> ADP + Orthophosphate + 1-(5'-Phosphoribosyl)-5-amino-4-(N-succinocarboxamide)-imidazole (R04591, EC 6.3.2.6). Catalysed by phosphoribosylaminoimidazole-succinocarboxamide synthase: PQO03_02465.
Step 9: 1-(5'-Phosphoribosyl)-5-amino-4-(N-succinocarboxamide)-imidazole <=> 1-(5'-Phosphoribosyl)-5-amino-4-imidazolecarboxamide. 1-(5'-Phosphoribosyl)-5-amino-4-(N-succinocarboxamide)-imidazole <=> Fumarate + 1-(5'-Phosphoribosyl)-5-amino-4-imidazolecarboxamide (R04559, EC 4.3.2.2). Catalysed by adenylosuccinate lyase: purB (PQO03_14625).
Step 10: 1-(5'-Phosphoribosyl)-5-amino-4-imidazolecarboxamide => 1-(5'-Phosphoribosyl)-5-formamido-4-imidazolecarboxamide. 10-Formyltetrahydrofolate + 1-(5'-Phosphoribosyl)-5-amino-4-imidazolecarboxamide <=> Tetrahydrofolate + 1-(5'-Phosphoribosyl)-5-formamido-4-imidazolecarboxamide (R04560, EC 2.1.2.3). Catalysed by phosphoribosylglycinamide/phosphoribosylaminoimidazolecarboxamide formyltransferase: PQO03_02640.
Step 11: 1-(5'-Phosphoribosyl)-5-formamido-4-imidazolecarboxamide <=> IMP. IMP + H2O <=> 1-(5'-Phosphoribosyl)-5-formamido-4-imidazolecarboxamide (R01127, EC 3.5.4.10). Catalysed by IMP cyclohydrolase: PQO03_04580.

Guanine ribonucleotide biosynthesis, IMP => GDP,GTP (module M00050, complete in this genome)
Step 1: IMP => Xanthosine 5'-phosphate. IMP + NAD+ + H2O <=> Xanthosine 5'-phosphate + NADH + H+ (R01130, EC 1.1.1.205). Catalysed by IMP dehydrogenase: guaB (PQO03_09910).
Step 2: Xanthosine 5'-phosphate => GMP. ATP + Xanthosine 5'-phosphate + Ammonia <=> AMP + Diphosphate + GMP (R01230, EC 6.3.5.2). Catalysed by GMP synthase (glutamine-hydrolysing): guaA (PQO03_12695). Alternatively: ATP + Xanthosine 5'-phosphate + L-Glutamine + H2O <=> AMP + Diphosphate + GMP + L-Glutamate (R01231, EC 6.3.5.2). Catalysed by GMP synthase (glutamine-hydrolysing): guaA.
Step 3: GMP <=> GDP. ATP + GMP <=> ADP + GDP (R00332, EC 2.7.4.8). Catalysed by guanylate kinase: gmk (PQO03_14825).
Step 4: GDP <=> GTP. ATP + GDP <=> ADP + GTP (R00330, EC 2.7.4.6). Catalysed by nucleoside-diphosphate kinase: ndk (PQO03_00585).

Adenine ribonucleotide biosynthesis, IMP => ADP,ATP (module M00049, complete in this genome)
Step 1: IMP => N6-(1,2-Dicarboxyethyl)-AMP. GTP + IMP + L-Aspartate <=> GDP + Orthophosphate + N6-(1,2-Dicarboxyethyl)-AMP (R01135, EC 6.3.4.4). Catalysed by adenylosuccinate synthase: PQO03_14805.
Step 2: N6-(1,2-Dicarboxyethyl)-AMP => AMP. N6-(1,2-Dicarboxyethyl)-AMP <=> Fumarate + AMP (R01083, EC 4.3.2.2). Catalysed by adenylosuccinate lyase: purB.
Step 3: AMP <=> ADP. ATP + AMP <=> 2 ADP (R00127, EC 2.7.4.3). Catalysed by adenylate kinase: PQO03_21340.
Step 4: ADP <=> ATP. ATP + NDP <=> ADP + Nucleoside triphosphate (R00331, EC 2.7.4.6). Catalysed by nucleoside-diphosphate kinase: ndk.

Deoxyribonucleotide biosynthesis, ADP/GDP/CDP/UDP => dATP/dGTP/dCTP/dUTP (module M00053, complete in this genome)
Step 1: ADP => dADP. dADP + Thioredoxin disulfide + H2O <=> Thioredoxin + ADP (R02017, EC 1.17.4.1). Catalysed by ribonucleoside-diphosphate reductase alpha chain: nrdA (PQO03_19290); ribonucleoside-diphosphate reductase beta chain: nrdB (PQO03_19295).
Step 2: dADP <=> dATP. ATP + dADP <=> ADP + dATP (R01137, EC 2.7.4.6). Catalysed by nucleoside-diphosphate kinase: ndk.
Step 3: New starting compound: GDP => dGDP. dGDP + Thioredoxin disulfide + H2O <=> GDP + Thioredoxin (R02019, EC 1.17.4.1). Catalysed by ribonucleoside-diphosphate reductase alpha chain: nrdA; ribonucleoside-diphosphate reductase beta chain: nrdB.
Step 4: dGDP <=> dGTP. ATP + dGDP <=> ADP + dGTP (R01857, EC 2.7.4.6). Catalysed by nucleoside-diphosphate kinase: ndk.
Step 5: New starting compound: CDP => dCDP. dCDP + Thioredoxin disulfide + H2O <=> Thioredoxin + CDP (R02024, EC 1.17.4.1). Catalysed by ribonucleoside-diphosphate reductase alpha chain: nrdA; ribonucleoside-diphosphate reductase beta chain: nrdB.
Step 6: dCDP => dCTP. ATP + dCDP <=> ADP + dCTP (R02326, EC 2.7.4.6). Catalysed by nucleoside-diphosphate kinase: ndk.
Step 7: New starting compound: UDP => dUDP. dUDP + Thioredoxin disulfide + H2O <=> Thioredoxin + UDP (R02018, EC 1.17.4.1). Catalysed by ribonucleoside-diphosphate reductase alpha chain: nrdA; ribonucleoside-diphosphate reductase beta chain: nrdB.
Step 8: dUDP => dUTP. ATP + dUDP <=> ADP + dUTP (R02331, EC 2.7.4.6). Catalysed by nucleoside-diphosphate kinase: ndk.

Adenine ribonucleotide degradation, AMP => Urate (module M00958, partly present)
Step 1: AMP => IMP. Reaction R00181.
Step 2: IMP => Inosine. IMP + H2O <=> Inosine + Orthophosphate (R01126, EC 3.1.3.5). Catalysed by 5'-nucleotidase: PQO03_19355; 5'-nucleotidase: PQO03_16840; 5'/3'-nucleotidase: surE (PQO03_19665).
Step 3: From the substrate of step 1: AMP => Adenosine. AMP + H2O <=> Adenosine + Orthophosphate (R00183, EC 3.1.3.5). Catalysed by 5'-nucleotidase: PQO03_19355; 5'-nucleotidase: PQO03_16840; 5'/3'-nucleotidase: surE.
Step 4: Adenosine => Inosine. Adenosine + H2O <=> Inosine + Ammonia (R01560, EC 3.5.4.4). Catalysed by adenosine deaminase: PQO03_02245.
Step 5: Inosine <=> Hypoxanthine. Inosine + Orthophosphate <=> Hypoxanthine + alpha-D-Ribose 1-phosphate (R01863, EC 2.4.2.1). Catalysed by purine/pyrimidine-nucleoside phosphorylase: PQO03_18340.
Step 6: Hypoxanthine => Xanthine. Reaction R01768 or R01769.
Step 7: Xanthine => Urate. Reaction R02103 or R02107.

Guanine ribonucleotide degradation, GMP => Urate (module M00959, partly present)
Step 1: GMP => Guanosine. GMP + H2O <=> Guanosine + Orthophosphate (R01227, EC 3.1.3.5). Catalysed by 5'-nucleotidase: PQO03_19355; 5'-nucleotidase: PQO03_16840; 5'/3'-nucleotidase: surE.
Step 2: Guanosine <=> Guanine. Guanosine + Orthophosphate <=> Guanine + alpha-D-Ribose 1-phosphate (R02147, EC 2.4.2.1). Catalysed by purine/pyrimidine-nucleoside phosphorylase: PQO03_18340.
Step 3: Guanine => Xanthine. Reaction R01676.
Step 4: Xanthine => Urate. Reaction R02103 or R02107.

Further reactions
  D-Ribose 5-phosphate => 5-Phospho-alpha-D-ribose 1-diphosphate. ATP + D-Ribose 5-phosphate <=> AMP + 5-Phospho-alpha-D-ribose 1-diphosphate (R01049, EC 2.7.6.1). Catalysed by ribose-phosphate pyrophosphokinase: PQO03_16925.
  1-(5'-Phosphoribosyl)-5-amino-4-imidazolecarboxamide <=> 5-Amino-4-imidazolecarboxyamide. 1-(5'-Phosphoribosyl)-5-amino-4-imidazolecarboxamide + Diphosphate <=> 5-Amino-4-imidazolecarboxyamide + 5-Phospho-alpha-D-ribose 1-diphosphate (R04378, EC 2.4.2.7). Catalysed by adenine phosphoribosyltransferase: PQO03_02660.
  dAMP <=> dADP. ATP + dAMP <=> ADP + dADP (R01547, EC 2.7.4.3). Catalysed by adenylate kinase: PQO03_21340.
  dAMP <=> Deoxyadenosine. dAMP + H2O <=> Deoxyadenosine + Orthophosphate (R02088, EC 3.1.3.5). Catalysed by 5'-nucleotidase: PQO03_19355; 5'-nucleotidase: PQO03_16840; 5'/3'-nucleotidase: surE.
  Deoxyadenosine => Deoxyinosine. Deoxyadenosine + H2O <=> Deoxyinosine + Ammonia (R02556, EC 3.5.4.4). Catalysed by adenosine deaminase: PQO03_02245.
  AMP <=> Adenine. AMP + Diphosphate <=> Adenine + 5-Phospho-alpha-D-ribose 1-diphosphate (R00190, EC 2.4.2.7). Catalysed by adenine phosphoribosyltransferase: PQO03_02660.
  Adenosine <=> Adenine. Adenosine + Orthophosphate <=> Adenine + alpha-D-Ribose 1-phosphate (R01561, EC 2.4.2.1). Catalysed by purine/pyrimidine-nucleoside phosphorylase: PQO03_18340.
  Xanthosine 5'-phosphate => Xanthosine. Xanthosine 5'-phosphate + H2O <=> Xanthosine + Orthophosphate (R02719, EC 3.1.3.5). Catalysed by 5'-nucleotidase: PQO03_19355; 5'-nucleotidase: PQO03_16840; 5'/3'-nucleotidase: surE.
  Xanthosine <=> Xanthine. Xanthosine + Orthophosphate <=> Xanthine + alpha-D-Ribose 1-phosphate (R02297, EC 2.4.2.1). Catalysed by purine/pyrimidine-nucleoside phosphorylase: PQO03_18340.
  ATP => AMP. ATP + H2O <=> AMP + Diphosphate (R00087, EC 3.6.1.9). Catalysed by nucleoside triphosphate diphosphatase: mazG (PQO03_02000).
  ATP => 3',5'-Cyclic AMP. ATP <=> 3',5'-Cyclic AMP + Diphosphate (R00089, EC 4.6.1.1). Catalysed by adenylate cyclase: PQO03_16740, PQO03_21525.
  dGTP => dGMP. dGTP + H2O <=> dGMP + Diphosphate (R01855, EC 3.6.1.-). Catalysed by XTP/dITP diphosphohydrolase: rdgB (PQO03_13100).
  dGMP <=> Deoxyguanosine. dGMP + H2O <=> Deoxyguanosine + Orthophosphate (R01968, EC 3.1.3.5). Catalysed by 5'-nucleotidase: PQO03_19355; 5'-nucleotidase: PQO03_16840; 5'/3'-nucleotidase: surE.
  dGMP <=> dGDP. ATP + dGMP <=> ADP + dGDP (R02090, EC 2.7.4.8). Catalysed by guanylate kinase: gmk.
  N6-Succino-2-amino-2'-deoxyadenylate => dZMP. N6-Succino-2-amino-2'-deoxyadenylate <=> dZMP + Fumarate (R12851, EC 4.3.2.2). Catalysed by adenylosuccinate lyase: purB.
  dZMP => dZDP. dZMP + ATP <=> dZDP + ADP (R12852, EC 2.7.4.8). Catalysed by guanylate kinase: gmk.
  dZDP => dZTP. dZDP + ATP <=> dZTP + ADP (R12853, EC 2.7.4.6). Catalysed by nucleoside-diphosphate kinase: ndk.
  dGTP => Deoxyguanosine. dGTP + H2O <=> Deoxyguanosine + Triphosphate (R01856, EC 3.1.5.1). Catalysed by dGTPase: dgt (PQO03_20725).
  GTP => GMP. GTP + H2O <=> GMP + Diphosphate (R00426, EC 3.6.1.9). Catalysed by nucleoside triphosphate diphosphatase: mazG.
  Guanosine 3'-diphosphate 5'-triphosphate <=> Guanosine 3',5'-bis(diphosphate). Guanosine 3'-diphosphate 5'-triphosphate + H2O <=> Guanosine 3',5'-bis(diphosphate) + Orthophosphate (R03409, EC 3.6.1.11, 3.6.1.40). Catalysed by exopolyphosphatase / guanosine-5'-triphosphate,3'-diphosphate pyrophosphatase: PQO03_10330, PQO03_13290.
  GTP => 3',5'-Cyclic GMP. GTP <=> 3',5'-Cyclic GMP + Diphosphate (R00434, EC 4.6.1.1). Catalysed by adenylate cyclase: PQO03_16740, PQO03_21525.
  ITP => IDP. ITP + H2O <=> IDP + Orthophosphate (R00719, EC 3.6.1.73). Catalysed by inosine/xanthosine triphosphatase: PQO03_05395.
  IDP <=> ITP. ATP + IDP <=> ADP + ITP (R00722, EC 2.7.4.6). Catalysed by nucleoside-diphosphate kinase: ndk.
  ITP => IMP. ITP + H2O <=> IMP + Diphosphate (R00720, EC 3.6.1.66). Catalysed by XTP/dITP diphosphohydrolase: rdgB; nucleoside triphosphate diphosphatase: mazG.
  ADP-ribose => D-Ribose 5-phosphate. ADP-ribose + H2O <=> AMP + D-Ribose 5-phosphate (R01054, EC 3.6.1.13, 3.6.1.-). Catalysed by ADP-ribose diphosphatase: PQO03_02425.
  alpha-D-Ribose 1-phosphate <=> D-Ribose 5-phosphate (R01057, EC 5.4.2.2). Catalysed by phosphoglucomutase: pgm (PQO03_19985).
  XTP => Xanthosine 5'-phosphate. XTP + H2O <=> Xanthosine 5'-phosphate + Diphosphate (R02720, EC 3.6.1.66). Catalysed by XTP/dITP diphosphohydrolase: rdgB.
  dIDP <=> dITP. ATP + dIDP <=> ADP + dITP (R03530, EC 2.7.4.6). Catalysed by nucleoside-diphosphate kinase: ndk.
  dITP => 2'-Deoxyinosine 5'-phosphate. dITP + H2O <=> 2'-Deoxyinosine 5'-phosphate + Diphosphate (R03531, EC 3.6.1.66). Catalysed by XTP/dITP diphosphohydrolase: rdgB.
  3'-AMP => Adenosine. 3'-AMP + H2O <=> Adenosine + Orthophosphate (R01562, EC 3.1.3.6). Catalysed by 5'/3'-nucleotidase: surE.
  Guanosine 3'-phosphate => Guanosine. Guanosine 3'-phosphate + H2O <=> Guanosine + Orthophosphate (R02148, EC 3.1.3.6). Catalysed by 5'/3'-nucleotidase: surE.
  Sulfate => Adenylyl sulfate. ATP + Sulfate <=> Diphosphate + Adenylyl sulfate (R00529, EC 2.7.7.4). Catalysed by bifunctional enzyme CysN/CysC: cysN (PQO03_20440); sulfate adenylyltransferase subunit 1: cysN (PQO03_19275); sulfate adenylyltransferase subunit 2: cysD (PQO03_19280), cysD (PQO03_20435).
  Adenylyl sulfate => 3'-Phosphoadenylyl sulfate. ATP + Adenylyl sulfate <=> ADP + 3'-Phosphoadenylyl sulfate (R00509, EC 2.7.1.25). Catalysed by bifunctional enzyme CysN/CysC: cysN.

Modules complete in this genome
  De novo purine biosynthesis, PRPP + glutamine => IMP (M00048)
  Adenine ribonucleotide biosynthesis, IMP => ADP,ATP (M00049)
  Guanine ribonucleotide biosynthesis, IMP => GDP,GTP (M00050)
  Deoxyribonucleotide biosynthesis, ADP/GDP/CDP/UDP => dATP/dGTP/dCTP/dUTP (M00053)
  PRPP biosynthesis, ribose-5P => PRPP (M00005)
